A KEGG organism pathway
Organism: Microbulbifer aggregans (Prokaryotes > Bacteria > other Gammaproteobacteria > Microbulbifer)
Genes are placed on KEGG's reference pathway by orthology. The organism may not use every step.

[Reactions]
5-Oxopentanoate <=> Glutarate. 5-Oxopentanoate + NAD+ + H2O <=> Glutarate + NADH + H+ (R02401, EC 1.2.1.20). Catalysed by succinate-semialdehyde dehydrogenase / glutarate-semialdehyde dehydrogenase: davD_1 (AUP74_01856), gabD (AUP74_00558).
Glutarate => Glutaryl-CoA. Glutarate + Succinyl-CoA <=> Glutaryl-CoA + Succinate (R13035, EC 2.8.3.-). Catalysed by glutaryl-CoA transferase: frc_1 (AUP74_02682).
Glutaryl-CoA => Crotonoyl-CoA. Glutaryl-CoA + Electron-transferring flavoprotein <=> Crotonoyl-CoA + Reduced electron-transferring flavoprotein + CO2 (R02488, EC 1.3.8.6). Catalysed by glutaryl-CoA dehydrogenase: acdA_2 (AUP74_02692).
Crotonoyl-CoA => (S)-3-Hydroxybutanoyl-CoA. (S)-3-Hydroxybutanoyl-CoA <=> Crotonoyl-CoA + H2O (R03026, EC 4.2.1.17). Catalysed by 3-hydroxyacyl-CoA dehydrogenase / enoyl-CoA hydratase / 3-hydroxybutyryl-CoA epimerase: fadJ (AUP74_00506); 3-hydroxyacyl-CoA dehydrogenase / enoyl-CoA hydratase / 3-hydroxybutyryl-CoA epimerase / enoyl-CoA isomerase: fadB_1 (AUP74_02257).
(S)-3-Hydroxybutanoyl-CoA <=> Acetoacetyl-CoA. (S)-3-Hydroxybutanoyl-CoA + NAD+ <=> Acetoacetyl-CoA + NADH + H+ (R01975, EC 1.1.1.35). Catalysed by 3-hydroxyacyl-CoA dehydrogenase / enoyl-CoA hydratase / 3-hydroxybutyryl-CoA epimerase: fadJ; 3-hydroxyacyl-CoA dehydrogenase / enoyl-CoA hydratase / 3-hydroxybutyryl-CoA epimerase / enoyl-CoA isomerase: fadB_1.
Acetoacetyl-CoA => Acetyl-CoA. 2 Acetyl-CoA <=> CoA + Acetoacetyl-CoA (R00238, EC 2.3.1.9). Catalysed by acetyl-CoA C-acetyltransferase: fadA_3 (AUP74_02416), fadI (AUP74_03310), thlA (AUP74_03386), fadA_1 (AUP74_00505).
(R)-2-Hydroxyglutarate <=> 2-Oxoglutarate (R13036, EC 1.1.-.-). Catalysed by (R)-2-hydroxyglutarate dehydrogenase: AUP74_01581.
[Dihydrolipoyllysine-residue succinyltransferase] S-glutaryldihydrolipoyllysine => Glutaryl-CoA. Glutaryl-CoA + Enzyme N6-(dihydrolipoyl)lysine <=> CoA + [Dihydrolipoyllysine-residue succinyltransferase] S-glutaryldihydrolipoyllysine (R02571, EC 2.3.1.61). Catalysed by 2-oxoglutarate dehydrogenase E2 component (dihydrolipoamide succinyltransferase): sucB (AUP74_03333).
Enzyme N6-(dihydrolipoyl)lysine => Enzyme N6-(lipoyl)lysine. Enzyme N6-(dihydrolipoyl)lysine + NAD+ <=> Enzyme N6-(lipoyl)lysine + NADH + H+ (R07618, EC 1.8.1.4). Catalysed by dihydrolipoyl dehydrogenase: lpdG (AUP74_03332).
(S)-5-Amino-3-oxohexanoic acid => Acetoacetate + L-3-Aminobutyryl-CoA. (S)-5-Amino-3-oxohexanoic acid + Acetyl-CoA <=> L-3-Aminobutyryl-CoA + Acetoacetate (R10564, EC 2.3.1.247). Catalysed by 3-keto-5-aminohexanoate cleavage enzyme: kce (AUP74_02728).
4-Trimethylammoniobutanal => 4-Trimethylammoniobutanoate. 4-Trimethylammoniobutanal + NAD+ + H2O <=> 4-Trimethylammoniobutanoate + NADH + H+ (R03283, EC 1.2.1.3). Catalysed by aldehyde dehydrogenase (NAD+): alkH (AUP74_01927), AUP74_00937, ald_2 (AUP74_03191).

The pathway described above: Lysine degradation - Microbulbifer aggregans
KEGG pathway micc00310
Class: Metabolism > Amino acid metabolism
